A KEGG organism pathway
Organism: Klebsiella planticola (Prokaryotes > Bacteria > Enterobacteria > Klebsiella)
The steps and any description are KEGG's general ones. This genome's genes are matched to them by orthology.

Reaction sequence 1
Step 1: UDP-glucose => UDP-glucuronate. UDP-glucose + H2O + 2 NAD+ <=> UDP-glucuronate + 2 NADH + 2 H+ (R00286, EC 1.1.1.22). Catalysed by UDPglucose 6-dehydrogenase: B1209_08330.
Step 2: UDP-glucuronate => UDP-L-Ara4O. UDP-glucuronate + NAD+ <=> UDP-L-Ara4O + CO2 + NADH + H+ (R07658, EC 1.1.1.305). Catalysed by UDP-4-amino-4-deoxy-L-arabinose formyltransferase / UDP-glucuronic acid dehydrogenase (UDP-4-keto-hexauronic acid decarboxylating): B1209_01360.
Step 3: UDP-L-Ara4O => UDP-L-Ara4N. UDP-L-Ara4O + L-Glutamate <=> UDP-L-Ara4N + 2-Oxoglutarate (R07659, EC 2.6.1.87). Catalysed by UDP-4-amino-4-deoxy-L-arabinose-oxoglutarate aminotransferase: B1209_01350.
Step 4: UDP-L-Ara4N => UDP-L-Ara4FN. 10-Formyltetrahydrofolate + UDP-L-Ara4N <=> Tetrahydrofolate + UDP-L-Ara4FN (R07660, EC 2.1.2.13). Catalysed by UDP-4-amino-4-deoxy-L-arabinose formyltransferase / UDP-glucuronic acid dehydrogenase (UDP-4-keto-hexauronic acid decarboxylating): B1209_01360.
Step 5: UDP-L-Ara4FN => Undecaprenyl phosphate alpha-L-Ara4FN. UDP-L-Ara4FN + di-trans,poly-cis-Undecaprenyl phosphate <=> Undecaprenyl phosphate alpha-L-Ara4FN + UDP (R07661, EC 2.4.2.53). Catalysed by undecaprenyl-phosphate 4-deoxy-4-formamido-L-arabinose transferase: B1209_01355.
Step 6: Undecaprenyl phosphate alpha-L-Ara4FN => Undecaprenyl phosphate alpha-L-Ara4N. Undecaprenyl phosphate alpha-L-Ara4FN + H2O <=> Undecaprenyl phosphate alpha-L-Ara4N + Formate (R07662, EC 3.5.1.-). Catalysed by undecaprenyl phosphate-alpha-L-ara4FN deformylase: B1209_01365.

Reaction sequence 2
Step 1: Sedoheptulose 7-phosphate <=> D-glycero-beta-D-manno-Heptose 7-phosphate (R05645, EC 5.3.1.28). Catalysed by D-sedoheptulose 7-phosphate isomerase: B1209_21940.
Step 2: D-glycero-beta-D-manno-Heptose 7-phosphate => D-glycero-beta-D-manno-Heptose 1,7-bisphosphate. ATP + D-glycero-beta-D-manno-Heptose 7-phosphate <=> ADP + D-glycero-beta-D-manno-Heptose 1,7-bisphosphate (R05646, EC 2.7.1.167). Catalysed by D-beta-D-heptose 7-phosphate kinase / D-beta-D-heptose 1-phosphate adenosyltransferase: B1209_03310.
Step 3: D-glycero-beta-D-manno-Heptose 1,7-bisphosphate => D-glycero-beta-D-manno-Heptose 1-phosphate. D-glycero-beta-D-manno-Heptose 1,7-bisphosphate + H2O <=> D-glycero-beta-D-manno-Heptose 1-phosphate + Orthophosphate (R05647, EC 3.1.3.82). Catalysed by D-glycero-D-manno-heptose 1,7-bisphosphate phosphatase: B1209_22065.
Step 4: D-glycero-beta-D-manno-Heptose 1-phosphate => ADP-D-glycero-beta-D-manno-heptose. ATP + D-glycero-beta-D-manno-Heptose 1-phosphate <=> Diphosphate + ADP-D-glycero-beta-D-manno-heptose (R05644, EC 2.7.7.70). Catalysed by D-beta-D-heptose 7-phosphate kinase / D-beta-D-heptose 1-phosphate adenosyltransferase: B1209_03310.
Step 5: ADP-D-glycero-beta-D-manno-heptose <=> ADP-L-glycero-beta-D-manno-heptose (R05176, EC 5.1.3.20). Catalysed by ADP-L-glycero-D-manno-heptose 6-epimerase: B1209_00680.

Reaction sequence 3
Step 1: D-Ribulose 5-phosphate <=> D-Arabinose 5-phosphate. D-Arabinose 5-phosphate <=> D-Ribulose 5-phosphate (R01530, EC 5.3.1.13). Catalysed by arabinose-5-phosphate isomerase: B1209_02620, B1209_18270.
Step 2: D-Arabinose 5-phosphate => 3-Deoxy-D-manno-octulosonate 8-phosphate. 3-Deoxy-D-manno-octulosonate 8-phosphate + Orthophosphate <=> Phosphoenolpyruvate + D-Arabinose 5-phosphate + H2O (R03254, EC 2.5.1.55). Catalysed by 2-dehydro-3-deoxyphosphooctonate aldolase (KDO 8-P synthase): B1209_10425.
Step 3: 3-Deoxy-D-manno-octulosonate 8-phosphate => 3-Deoxy-D-manno-octulosonate. 3-Deoxy-D-manno-octulosonate 8-phosphate + H2O <=> 3-Deoxy-D-manno-octulosonate + Orthophosphate (R03350, EC 3.1.3.45). Catalysed by 3-deoxy-D-manno-octulosonate 8-phosphate phosphatase (KDO 8-P phosphatase): B1209_02615.
Step 4: 3-Deoxy-D-manno-octulosonate => CMP-3-deoxy-D-manno-octulosonate. CTP + 3-Deoxy-D-manno-octulosonate <=> Diphosphate + CMP-3-deoxy-D-manno-octulosonate (R03351, EC 2.7.7.38). Catalysed by 3-deoxy-manno-octulosonate cytidylyltransferase (CMP-KDO synthetase): B1209_17975.

Reaction sequence 4
Step 1: D-Glucose 1-phosphate => dTDP-glucose. dTTP + D-Glucose 1-phosphate <=> Diphosphate + dTDP-glucose (R02328, EC 2.7.7.24). Catalysed by glucose-1-phosphate thymidylyltransferase: B1209_08350.
Step 2: dTDP-glucose => dTDP-4-oxo-6-deoxy-D-glucose. dTDP-glucose <=> dTDP-4-oxo-6-deoxy-D-glucose + H2O (R06513, EC 4.2.1.46). Catalysed by dTDP-glucose 4,6-dehydratase: B1209_08345.
Step 3: dTDP-4-oxo-6-deoxy-D-glucose <=> dTDP-4-dehydro-beta-L-rhamnose (R06514, EC 5.1.3.13). Catalysed by dTDP-4-dehydrorhamnose 3,5-epimerase: B1209_08360.
Step 4: dTDP-4-dehydro-beta-L-rhamnose => dTDP-L-rhamnose. dTDP-L-rhamnose + NADP+ <=> dTDP-4-dehydro-beta-L-rhamnose + NADPH + H+ (R02777, EC 1.1.1.133). Catalysed by dTDP-4-dehydrorhamnose reductase: B1209_08355.

Reaction sequence 5
Step 1: D-Glucose 1-phosphate => dTDP-glucose. Reaction R02328 (B1209_08350), as in step 1 of reaction sequence 4.
Step 2: dTDP-glucose => dTDP-4-oxo-6-deoxy-D-glucose. Reaction R06513 (B1209_08345), as in step 2 of reaction sequence 4.
Step 3: dTDP-4-oxo-6-deoxy-D-glucose => dTDP-4-amino-4,6-dideoxy-D-galactose. dTDP-4-amino-4,6-dideoxy-D-galactose + 2-Oxoglutarate <=> dTDP-4-oxo-6-deoxy-D-glucose + L-Glutamate (R04438, EC 2.6.1.59). Catalysed by dTDP-4-amino-4,6-dideoxygalactose transaminase: B1209_26090.
Step 4: dTDP-4-amino-4,6-dideoxy-D-galactose => dTDP-4-acetamido-4,6-dideoxy-alpha-D-galactose. Acetyl-CoA + dTDP-4-amino-4,6-dideoxy-D-galactose <=> CoA + dTDP-4-acetamido-4,6-dideoxy-alpha-D-galactose (R10142, EC 2.3.1.210). Catalysed by dTDP-4-amino-4,6-dideoxy-D-galactose acyltransferase: B1209_26095.

Reaction sequence 6
Step 1: UDP-N-acetyl-alpha-D-glucosamine <=> UDP-N-acetyl-D-mannosamine (R00420, EC 5.1.3.14). Catalysed by UDP-N-acetylglucosamine 2-epimerase (non-hydrolysing): B1209_26105.
Step 2: UDP-N-acetyl-D-mannosamine => UDP-N-acetyl-D-mannosaminouronate. UDP-N-acetyl-D-mannosamine + 2 NAD+ + H2O <=> UDP-N-acetyl-D-mannosaminouronate + 2 NADH + 2 H+ (R03317, EC 1.1.1.336). Catalysed by UDP-N-acetyl-D-mannosaminuronic acid dehydrogenase: B1209_26100.

Reaction sequence 7 (genes listed for only part of it)
Step 1: Sedoheptulose 7-phosphate <=> D-glycero-alpha-D-manno-Heptose 7-phosphate (R09769, EC 5.3.1.28). Catalysed by D-sedoheptulose 7-phosphate isomerase: B1209_21940.
Step 2: D-glycero-alpha-D-manno-Heptose 7-phosphate => D-glycero-alpha-D-manno-Heptose 1,7-bisphosphate. Reaction R09770. No gene is listed for this step.
Step 3: D-glycero-alpha-D-manno-Heptose 1,7-bisphosphate => D-glycero-alpha-D-manno-Heptose 1-phosphate. D-glycero-alpha-D-manno-Heptose 1,7-bisphosphate + H2O <=> D-glycero-alpha-D-manno-Heptose 1-phosphate + Orthophosphate (R09771, EC 3.1.3.83). Catalysed by D-glycero-D-manno-heptose 1,7-bisphosphate phosphatase: B1209_22065.
Step 4: D-glycero-alpha-D-manno-Heptose 1-phosphate => GDP-D-glycero-alpha-D-manno-heptose. Reaction R09772. No gene is listed for this step.

Further reactions
- N-Acetyl-D-mannosamine => N-Acetyl-D-mannosamine 6-phosphate. ATP + N-Acetyl-D-mannosamine <=> ADP + N-Acetyl-D-mannosamine 6-phosphate (R02705, EC 2.7.1.60). Catalysed by N-acylmannosamine kinase: B1209_02530.
- D-Mannose 1-phosphate <=> GDP-mannose. GTP + D-Mannose 1-phosphate <=> Diphosphate + GDP-mannose (R00885, EC 2.7.7.13). Catalysed by mannose-1-phosphate guanylyltransferase: B1209_08300.
- N-Acetylneuraminate => N-Acetyl-D-mannosamine. N-Acetylneuraminate <=> N-Acetyl-D-mannosamine + Pyruvate (R01811, EC 4.1.3.3). Catalysed by N-acetylneuraminate lyase: B1209_02515.
- D-Glucose 1-phosphate <=> UDP-glucose. UTP + D-Glucose 1-phosphate <=> Diphosphate + UDP-glucose (R00289, EC 2.7.7.9). Catalysed by UTP--glucose-1-phosphate uridylyltransferase: B1209_08235, B1209_10575.
- N-Acetyl-alpha-D-glucosamine 1-phosphate => UDP-N-acetyl-alpha-D-glucosamine. UTP + N-Acetyl-alpha-D-glucosamine 1-phosphate <=> Diphosphate + UDP-N-acetyl-alpha-D-glucosamine (R00416, EC 2.7.7.23). Catalysed by bifunctional UDP-N-acetylglucosamine pyrophosphorylase / glucosamine-1-phosphate N-acetyltransferase: B1209_26915.

The pathway described above: O-Antigen nucleotide sugar biosynthesis - Klebsiella planticola
KEGG pathway rpln00541
Class: Metabolism > Glycan biosynthesis and metabolism

Modules complete in this genome
- CMP-KDO biosynthesis, ribulose-5P => CMP-KDO (M00063)
- ADP-LDmanHep biosynthesis, sedoheptulose-7P => ADP-LDmanHep (M00064)
- Und-P-alpha-L-Ara4N biosynthesis, UDP-Glc => UDP-L-Ara4FN => Und-P-alpha-L-Ara4N (M00761)
- dTDP-L-Rha biosynthesis, Glc-1P => dTDP-L-Rha (M00793)
- UDP-ManNAcA biosynthesis, UDP-GlcNAc => UDP-ManNAcA (M01014)
- dTDP-D-Fuc4NAc biosynthesis, Glc-1P => dTDP-D-Fuc4NAc (M01025)
